Pathway: Folate transport and metabolism - Shewanella aestuarii
KEGG pathway saes04981
Organism: Shewanella aestuarii (Prokaryotes > Bacteria > other Gammaproteobacteria > Shewanella)
Projected from a reference pathway through KEGG orthologs, so not all of it need apply to this organism.
Class: Organismal Systems > Digestive system

Genes:
- HBH39_15150: 5-formyltetrahydrofolate cyclo-ligase [K01934; EC 6.3.3.2]
- folA (HBH39_03885): type 3 dihydrofolate reductase [K00287; EC 1.5.1.3]
- HBH39_04305: serine hydroxymethyltransferase [K00600; EC 2.1.2.1]
- HBH39_12765: thymidylate synthase [K00560; EC 2.1.1.45]
- metH (HBH39_13710): methionine synthase [K00548; EC 2.1.1.13]
